External stimuli response > symbiont > arbuscule branching > transcription factor (RAD1)
Zea mays, MapMan bin assignment (MapMan store resource 537)

Identifier: 26.10.2.3
Parent bin: External stimuli response > symbiont > arbuscule branching

Genes assigned to this bin (2):
- LOC103655152 (GRAS family protein RAM1)
- LOC103652347 (GRAS family protein RAD1)
